Organism: Bacillus subtilis 168
Source: BsubCyc 2.6
This pathway was predicted computationally in this organism.

Reaction steps:
1. 5-phospho-α-D-ribose 1-diphosphate + L-glutamine + H2O => 5-phospho-β-D-ribosylamine + diphosphate + L-glutamate (EC 2.4.2.14)
   enzyme: glutamine phosphoribosylpyrophosphate amidotransferase, encoded by purF (BSU06490)
2. 5-phospho-β-D-ribosylamine + ATP + glycine => H+ + ADP + phosphate + N1-(5-phospho-β-D-ribosyl)glycinamide (EC 6.3.4.13)
   enzyme: phosphoribosylglycinamide synthetase, encoded by purD (BSU06530)
3. N1-(5-phospho-β-D-ribosyl)glycinamide + formate + ATP => H+ + N2-formyl-N1-(5-phospho-β-D-ribosyl)glycinamide + ADP + phosphate (EC 2.1.2)
   enzyme: phosphoribosylglycinamide formyltransferase 2, encoded by purT (BSU02230)
4. ATP + N2-formyl-N1-(5-phospho-β-D-ribosyl)glycinamide + L-glutamine + H2O => H+ + L-glutamate + ADP + phosphate + 2-(formamido)-N1-(5-phospho-β-D-ribosyl)acetamidine (EC 6.3.5.3)
   enzyme: phosphoribosylformylglycinamidine synthetase I, encoded by purQ (BSU06470)
   enzyme: phosphoribosylformylglycinamidine synthetase II, encoded by purL (BSU06480)
5. ATP + 2-(formamido)-N1-(5-phospho-β-D-ribosyl)acetamidine => H+ + ADP + phosphate + 5-amino-1-(5-phospho-β-D-ribosyl)imidazole (EC 6.3.3.1)
   enzyme: phosphoribosylaminoimidazole synthetase, encoded by purM (BSU06500)

Genes (6): purF, purD, purT, purQ, purL, purM

This is the pathway 5-aminoimidazole ribonucleotide biosynthesis II

Identifier: PWY-6122
Pathway class: 5-Aminoimidazole Ribonucleotide Biosynthesis
Part of: superpathway of 5-aminoimidazole ribonucleotide biosynthesis
Linked pathways: 5-phospho-α-D-ribose 1-diphosphate -> PRPP biosynthesis I
Evidence: computational
